Phenylalanine, tyrosine and tryptophan biosynthesis - Mogibacterium neglectum
KEGG pathway mnl00400
Organism: Mogibacterium neglectum (Prokaryotes > Bacteria > Clostridia > Mogibacterium)
Genes are placed on KEGG's reference pathway by orthology. The organism may not use every step.
Only part of this genome's gene assignments is listed here.
Class: Metabolism > Amino acid metabolism

[Reactions]
  3-Dehydroquinate <=> 3-Dehydroshikimate. 3-Dehydroquinate <=> 3-Dehydroshikimate + H2O (R03084, EC 4.2.1.10). Catalysed by 3-dehydroquinate dehydratase I: aroD (QU661_07890).
  Shikimate 3-phosphate <=> 5-O-(1-Carboxyvinyl)-3-phosphoshikimate. Phosphoenolpyruvate + Shikimate 3-phosphate <=> Orthophosphate + 5-O-(1-Carboxyvinyl)-3-phosphoshikimate (R03460, EC 2.5.1.19). Catalysed by 3-phosphoshikimate 1-carboxyvinyltransferase: aroB (QU661_06070).
  Phenylpyruvate <=> L-Phenylalanine. L-Phenylalanine + 2-Oxoglutarate <=> Phenylpyruvate + L-Glutamate (R00694, EC 2.6.1.1, 2.6.1.9). Catalysed by histidinol-phosphate aminotransferase: hisC (QU661_07050); aspartate aminotransferase: QU661_01185.
  3-(4-Hydroxyphenyl)pyruvate <=> L-Tyrosine. L-Tyrosine + 2-Oxoglutarate <=> 3-(4-Hydroxyphenyl)pyruvate + L-Glutamate (R00734, EC 2.6.1.1, 2.6.1.9). Catalysed by histidinol-phosphate aminotransferase: hisC; aspartate aminotransferase: QU661_01185.
